superpathay of heme b biosynthesis from glutamate

Organism: Catharanthus roseus
Source: CroseusCyc enzyme list, placed on PMN pathways by enzyme name (computationally predicted pathway/genome database)

Reactions in order:
[tetrapyrrole biosynthesis I (from glutamate)]
1. a tRNAglu + L-glutamate + ATP => an L-glutamyl-[tRNAGlu] + diphosphate + AMP (EC 6.1.1.17; GLURS-RXN)
   no enzyme is linked to this step in the database
2. an L-glutamyl-[tRNAGlu] + NADPH + H+ => (S)-4-amino-5-oxopentanoate + NADP+ + a tRNAglu (EC 1.2.1.70; GLUTRNAREDUCT-RXN)
   enzyme: glutamyl-tRNA reductase, encoded by CRO_129140, CRO_129889
3. (S)-4-amino-5-oxopentanoate => 5-aminolevulinate (EC 5.4.3.8; GSAAMINOTRANS-RXN)
   enzyme: glutamate-1-semialdehyde aminotransferase, encoded by CRO_122426
4. 2 5-aminolevulinate => H+ + 2 H2O + porphobilinogen (EC 4.2.1.24; PORPHOBILSYNTH-RXN)
   enzyme: porphobilinogen synthase, encoded by CRO_113689
5. 4 porphobilinogen + H2O => preuroporphyrinogen + 4 ammonium (EC 2.5.1.61; OHMETHYLBILANESYN-RXN)
   enzyme: hydroxymethylbilane synthase, encoded by CRO_137752, CRO_136110
6. preuroporphyrinogen => uroporphyrinogen-III + H2O (EC 4.2.1.75; UROGENIIISYN-RXN)
   enzyme: uroporphyrinogen-III synthase, encoded by CRO_127915
[heme b biosynthesis I (aerobic)]
7. uroporphyrinogen-III + 4 H+ => coproporphyrinogen III + 4 CO2 (EC 4.1.1.37; UROGENDECARBOX-RXN)
   enzyme: uroporphyrinogen decarboxylase, encoded by CRO_138775, CRO_133403
8. coproporphyrinogen III + dioxygen + 2 H+ => protoporphyrinogen IX + 2 CO2 + 2 H2O (EC 1.3.3.3; RXN0-1461)
   enzyme: coproporphyrinogen III oxidase, encoded by CRO_116556
9. protoporphyrinogen IX + 3 dioxygen => protoporphyrin IX + 3 hydrogen peroxide (EC 1.3.3.4; PROTOPORGENOXI-RXN)
   enzyme: protoporphyrinogen oxidase, encoded by CRO_124076, CRO_134104
10. protoporphyrin IX + Fe2+ => protoheme + 2 H+ (EC 4.98.1.1; PROTOHEMEFERROCHELAT-RXN; location: periplasm (sensu Gram-negative Bacteria), cytosol)
   enzyme: ferrochelatase, encoded by CRO_104381, CRO_113108

Genes (14): CRO_129140, CRO_129889, CRO_122426, CRO_113689, CRO_137752, CRO_136110, CRO_127915, CRO_138775, CRO_133403, CRO_116556, CRO_124076, CRO_134104, CRO_104381, CRO_113108

Identifier: PWY-5918
Pathway class: Heme b Biosynthesis
Sub-pathways: heme b biosynthesis I (aerobic); tetrapyrrole biosynthesis I (from glutamate)
Linked pathways: L-glutamate -> L-glutamate Biosynthesis
Evidence in the reference record: computational

Summary (from the reference record of this pathway):
Heme (protoheme, heme b) is an iron-containing prosthetic group found in many essential proteins including cytochromes and heme-containing globins. In addition to its role in oxidative metabolism, heme also functions as a regulatory molecule in transcription, translation, protein targeting, protein stability, and cellular differentiation. Heme is a porphyrin member of the cyclic tetrapyrroles. Even though it is biosynthesized as protoheme, different derivatives of protoheme can be formed that differ in modifications to the porphyrin ring, including how it is bound to the protein, such as heme o, heme a, heme c, and heme d. The protoheme biosynthetic pathway shown here is found in some bacteria (including Escherichia coli), archaea, and plants. In these organisms the tetrapyrrole biosynthesis pathway starts with glutamate (see above and tetrapyrrole biosynthesis I (from glutamate)). In many other organisms, including animals, fungi, apicomplexan protozoa (such as the malaria parasite Plasmodium falciparum [PMID 15144063]), and members of the α-proteobacteria, the tetrapyrrole biosynthesis pathway starts with glycine and succinyl-CoA. Both the glycine and glutamate pathways are present in the chloroplast-containing Euglena gracilis (reviewed in [PMID 13680202, 15576047, 12051904, 16093570]).
